Organism: Aureobasidium namibiae CBS 147.97. Proteins placed by automatic annotation (unreviewed entries).

Sub-pathway: dimethylallyl diphosphate from isopentenyl diphosphate
Step 1 of 1: isopentenyl-diphosphate Delta-isomerase (EC 5.3.3.2). Genes: M436DRAFT_50380 (A0A074WFE2)
  isopentenyl diphosphate = dimethylallyl diphosphate [RHEA:23284]

Pathway: dimethylallyl diphosphate biosynthesis (isoprenoid biosynthesis) in Aureobasidium namibiae CBS 147.97.
